Valine, leucine, and isoleucine metabolism in Gallaecimonas xiamenensis 3 C 1
Subsystem of EMBL GEMs Gallaecimonas xiamenensis 3 C 1, a genome-scale metabolic model of Gallaecimonas xiamenensis 3 C 1. It holds 21 reactions and 17 genes.
The model file names no subsystems; reactions are grouped by the subsystem or pathway that their identifiers have in BiGG, VMH, KEGG or MetaCyc, so a group may be only a fragment of its pathway.

1. 3-hydroxyisobutyryl-CoA hydrolase (3HBCOAHL), EC 3.1.2.4
   H2O + (S)-3-Hydroxyisobutyryl-CoA => CoA + H+ + 3-Hydroxy-2-methylpropanoate  (cytosol)
   Genes: WP_008485487.1

2. 3-hydroxyisobutyrate dehydrogenase (HIBDkt), EC 1.1.1.35
   NAD+ + 3-Hydroxy-2-methylpropanoate => H+ + NADH + (S)-Methylmalonate semialdehyde  (cytosol)
   Genes: WP_008485417.1 or WP_008485479.1

3. Acetolactate synthase (ACLS), EC 2.2.1.6
   H+ + 2 Pyruvate => (S)-2-Acetolactate + CO2  (cytosol)

4. Ketol-acid reductoisomerase (2,3-dihydroxy-3-methylbutanoate) (KARA1), EC 1.1.1.86
   (R)-2,3-Dihydroxy-3-methylbutanoate + NADP+ <=> (S)-2-Acetolactate + H+ + NADPH  (cytosol)
   Genes: WP_008482276.1

5. Acyl CoA dehydrogenase  isobutyryl CoA (ACOADH2), EC 1.3.99.2
   O2 + 2 Isobutyryl-CoA => 2 H2O + 2 2-Methylprop-2-enoyl-CoA  (cytosol)
   Genes: WP_008485484.1

6. Dihydroxy-acid dehydratase (2,3-dihydroxy-3-methylbutanoate) (DHAD1), EC 4.2.1.9
   (R)-2,3-Dihydroxy-3-methylbutanoate => 3-Methyl-2-oxobutanoate + H2O  (cytosol)
   Genes: WP_008482274.1 or WP_008483402.1 or WP_008484826.1

7. 2-isopropylmalate synthase (IPPS), EC 2.3.3.13
   3-Methyl-2-oxobutanoate + Acetyl-CoA + H2O => 3-Carboxy-3-hydroxy-4-methylpentanoate + CoA + H+  (cytosol)
   Genes: WP_008483943.1

8. 2-isopropylmalate hydratase (IPPMIb), EC 4.2.1.33
   2-Isopropylmaleate + H2O <=> 3-Carboxy-3-hydroxy-4-methylpentanoate  (cytosol)
   Genes: WP_008483945.1 or (WP_008483945.1 and WP_008483946.1)

9. Valine dehydrogenase (VALDHr), EC 1.4.1.23, 1.4.1.9
   H2O + NAD+ + L-Valine <=> 3-Methyl-2-oxobutanoate + H+ + NADH + Ammonium  (cytosol)
   Genes: WP_008482277.1

10. Valine transaminase (VALTA), EC 2.6.1.6
   2-Oxoglutarate + L-Valine <=> 3-Methyl-2-oxobutanoate + L-Glutamate  (cytosol)
   Genes: WP_008482273.1 or WP_008484336.1

11. Isoleucine transaminase (ILETA), EC 2.6.1.42
   2-Oxoglutarate + L-Isoleucine <=> (S)-3-Methyl-2-oxopentanoate + L-Glutamate  (cytosol)
   Genes: WP_008482273.1 or WP_008484336.1

12. Leucine transaminase (LEUTA), EC 2.6.1.67
   2-Oxoglutarate + L-Leucine <=> 4-Methyl-2-oxopentanoate + L-Glutamate  (cytosol)
   Genes: WP_008484336.1

13. Leucine transaminase (irreversible) (LEUTAi), EC 2.6.1.67
   4-Methyl-2-oxopentanoate + L-Glutamate => 2-Oxoglutarate + L-Leucine  (cytosol)
   Genes: WP_008482273.1

14. L leucine dehydrogenase (LLEUDr), EC 1.4.1.9
   H2O + L-Leucine + NAD+ <=> 4-Methyl-2-oxopentanoate + H+ + NADH + Ammonium  (cytosol)
   Genes: WP_008482277.1

15. 3-isopropylmalate dehydrogenase (IPMD), EC 1.1.1.85
   3-Carboxy-2-hydroxy-4-methylpentanoate + NAD+ => 3-Carboxy-4-methyl-2-oxopentanoate + H+ + NADH  (cytosol)
   Genes: WP_008483947.1

16. 2-Oxo-4-methyl-3-carboxypentanoate decarboxylation (OMCDC), EC 1.1.1.85
   3-Carboxy-4-methyl-2-oxopentanoate + H+ => 4-Methyl-2-oxopentanoate + CO2  (cytosol)
   Genes: WP_008483947.1 (can also be spontaneous)

17. 3-isopropylmalate dehydratase (IPPMIa), EC 4.2.1.33
   3-Carboxy-2-hydroxy-4-methylpentanoate <=> 2-Isopropylmaleate + H2O  (cytosol)
   Genes: WP_008483945.1 or (WP_008483945.1 and WP_008483946.1)

18. L-threonine deaminase (THRD_L), EC 4.3.1.19
   L-Threonine => 2-Oxobutanoate + Ammonium  (cytosol)
   Genes: WP_008482275.1 or WP_008484123.1

19. 2-aceto-2-hydroxybutanoate synthase (ACHBS), EC 2.2.1.6
   2-Oxobutanoate + H+ + Pyruvate => (S)-2-Aceto-2-hydroxybutanoate + CO2  (cytosol)

20. Ketol-acid reductoisomerase (2-Acetolactate) (KARA2), EC 1.1.1.86
   (S)-2-Aceto-2-hydroxybutanoate + H+ + NADPH <=> (R)-2,3-Dihydroxy-3-methylpentanoate + NADP+  (cytosol)
   Genes: WP_008482276.1

21. Dihydroxy-acid dehydratase (2,3-dihydroxy-3-methylpentanoate) (DHAD2), EC 4.2.1.9
   (R)-2,3-Dihydroxy-3-methylpentanoate => (S)-3-Methyl-2-oxopentanoate + H2O  (cytosol)
   Genes: WP_008482274.1 or WP_008483402.1 or WP_008484826.1

Genes: WP_008485487.1, WP_008485484.1, WP_008482274.1, WP_008483402.1, WP_008484826.1, WP_008485417.1, WP_008485479.1, WP_008482273.1, WP_008484336.1, WP_008483947.1, WP_008483945.1, WP_008483946.1, WP_008483943.1, WP_008482276.1, WP_008482277.1, WP_008482275.1, WP_008484123.1